MapMan bin: Protein modification > glycosylation > N-linked glycosylation > dolichol-phosphate-linked oligosaccharide precursor assembly > UDP-N-acetylglucosamine-phosphate transferase (ALG7)
Species: Spirodela polyrhiza
Database: MapMan bin assignment (MapMan store resource 545)
Identifier: 18.1.1.4.1
Parent bin: Protein modification > glycosylation > N-linked glycosylation > dolichol-phosphate-linked oligosaccharide precursor assembly

Genes assigned to this bin (1):
- spipo23g0033100
